Glutathione biosynthesis in Serinus canaria

Class: Sulfur metabolism. Proteins placed by automatic annotation (unreviewed entries).

Sub-pathway: glutathione from L-cysteine and L-glutamate
Step 1 of 2: glutamate--cysteine ligase (EC 6.3.2.2). Genes: GCLC (A0A8C9NBT8)
  L-cysteine + L-glutamate + ATP = gamma-L-glutamyl-L-cysteine + ADP + phosphate + H(+) [RHEA:13285]
Step 2 of 2: glutathione synthase (EC 6.3.2.3). Genes: GSS (A0A8C9N0D2)
  gamma-L-glutamyl-L-cysteine + glycine + ATP = glutathione + ADP + phosphate + H(+) [RHEA:13557]
  gamma-L-glutamyl-(2S)-2-aminobutanoate + glycine + ATP = ophthalmate + ADP + phosphate + H(+) [RHEA:72075]

Not placed at a step:
Other members. Genes: GCLM (A0A8C9NIH0)
